# RNA processing > RNA modification > pseudouridylation > tRNA pseudouridine synthase (TruA)

Organism: Musa acuminata
Source: MapMan bin assignment (PLAZA 5.0)

Genes assigned to this bin (6):
Ma06_g34260, Ma02_g16670, Ma11_g15290, Ma11_g04520, Ma09_g08040, Ma03_g28790

Identifier: 16.5.3.1
Parent bin: RNA processing > RNA modification > pseudouridylation
